# Protein export - Pseudomonas mosselii
KEGG pathway pmol03060
Organism: Pseudomonas mosselii (Prokaryotes > Bacteria > other Gammaproteobacteria > Pseudomonas)
Projected from a reference pathway through KEGG orthologs, so not all of it need apply to this organism.
Only part of this genome's gene assignments is listed here.
Class: Genetic Information Processing > Folding, sorting and degradation

The protein export is the active transport of proteins from the cytoplasm to the exterior of the cell, or to the periplasmic compartment in Gram-negative bacteria. The sec dependent pathway is the general protein export system that transports newly synthesized proteins into or across the cell membrane. The translocation channel is formed from a conserved trimeric membrane protein complex, called the Sec61/SecY complex. The twin-arginine translocation (Tat) pathway is another protein transport system that transports folded proteins in bacteria, archaea, and chloroplasts. Many Tat systems comprise three functionally different membrane proteins, TatA, TatB, and TatC, but TatA and TatE seem to have overlapping functions, with TatA having by far the more important role.

Genes:
ffs (CLJ08_20935): signal recognition particle 4.5S RNA [K01983]
secD (CLJ08_08335): preprotein translocase subunit SecD [K03072]
secF (CLJ08_08330): preprotein translocase subunit SecF [K03074]
lepB (CLJ08_07105): signal peptidase I [K03100; EC 3.4.21.89]
CLJ08_02050: signal peptidase II [K03101; EC 3.4.23.36]
CLJ08_16795: lipoprotein signal peptidase [K03101; EC 3.4.23.36]
CLJ08_14400: signal recognition particle-docking protein FtsY [K03110]
tatA (CLJ08_10645): twin-arginine translocase TatA/TatE family subunit [K03116]
tatC (CLJ08_10655): sec-independent protein translocase protein TatC [K03118]
tatC (CLJ08_18270): sec-independent protein translocase protein TatC [K03118]
